Multi-process regulation > phosphatidylinositol and inositol phosphate system > degradation > inositol-phosphate monophosphatase (IMPL)
Aquilegia oxysepala, MapMan bin assignment (PLAZA 5.0)

Identifier: 27.5.2.2
Parent bin: Multi-process regulation > phosphatidylinositol and inositol phosphate system > degradation

Genes assigned to this bin (1):
- Aqoxy3G04145
